A KEGG organism pathway
Organism: Terribacillus saccharophilus (Prokaryotes > Bacteria > Bacilli > Terribacillus)
The steps and any description are KEGG's general ones. This genome's genes are matched to them by orthology.

Reaction sequence 1
1. Acetyl-CoA <=> Acetyl phosphate. Acetyl-CoA + Orthophosphate <=> CoA + Acetyl phosphate (R00230, EC 2.3.1.8). Catalysed by phosphate acetyltransferase: eutD (GZ22_15090).
2. Acetyl phosphate <=> Acetate. ATP + Acetate <=> ADP + Acetyl phosphate (R00315, EC 2.7.2.1). Catalysed by acetate kinase: GZ22_10875.

Further reactions
- L-Glutamate => 2-Oxoglutarate. L-Glutamate + NAD+ + H2O <=> 2-Oxoglutarate + Ammonia + NADH + H+ (R00243, EC 1.4.1.2). Catalysed by glutamate dehydrogenase: GZ22_08510.
- Taurine => 5-L-Glutamyl-taurine. (5-L-Glutamyl)-peptide + Taurine <=> Peptide + 5-L-Glutamyl-taurine (R01687, EC 2.3.2.2). Catalysed by gamma-glutamyltranspeptidase / glutathione hydrolase: GZ22_16180.
- L-Alanine <=> Pyruvate. L-Alanine + NAD+ + H2O <=> Pyruvate + Ammonia + NADH + H+ (R00396, EC 1.4.1.1). Catalysed by alanine dehydrogenase: GZ22_10870.

The pathway described above: Taurine and hypotaurine metabolism - Terribacillus saccharophilus
KEGG pathway tap00430
Class: Metabolism > Metabolism of other amino acids

Modules complete in this genome
- Phosphate acetyltransferase-acetate kinase pathway, acetyl-CoA => acetate (M00579)
